Urate degradation in Cupriavidus phytorum

Class: Purine metabolism. Proteins placed by automatic annotation (unreviewed entries).

Sub-pathway: (S)-allantoin from urate
Step 3 of 3: 2-oxo-4-hydroxy-4-carboxy-5-ureidoimidazoline decarboxylase (EC 4.1.1.97). Genes: C7416_103599 (A0A1C3UF58), C7416_107268 (A0A2W7NUS5)
  5-hydroxy-2-oxo-4-ureido-2,5-dihydro-1H-imidazole-5-carboxylate + H(+) = (S)-allantoin + CO2 [RHEA:26301]
